Glutathione metabolism in Chryseobacterium formosense

Class: Sulfur metabolism. Proteins placed by automatic annotation (unreviewed entries).

Member: gamma-glutamyltransferase (EC 2.3.2.2); glutathione gamma-glutamate hydrolase (EC 3.4.19.13). Genes: IX39_09305 (A0A085Z8N5)
  an N-terminal (5-L-glutamyl)-[peptide] + an alpha-amino acid = 5-L-glutamyl amino acid + an N-terminal L-alpha-aminoacyl-[peptide] [RHEA:23904]
  an S-substituted glutathione + H2O = an S-substituted L-cysteinylglycine + L-glutamate [RHEA:59468]
  glutathione + H2O = L-cysteinylglycine + L-glutamate [RHEA:28807]
